L-tyrosine biosynthesis in Actinacidiphila glaucinigra

Class: Amino-acid biosynthesis. Proteins placed by automatic annotation (unreviewed entries).

Sub-pathway: (4-hydroxyphenyl)pyruvate from prephenate (NAD(+) route)
Step 1 of 1: prephenate dehydrogenase (EC 1.3.1.12). Genes: SAMN05216252_114148 (A0A239K1I1)
  prephenate + NAD(+) = 3-(4-hydroxyphenyl)pyruvate + CO2 + NADH [RHEA:13869]
